Organism: Penicillium freii. Proteins placed by automatic annotation (unreviewed entries).

Sub-pathway: protein N(6)-(lipoyl)lysine from octanoyl-[acyl-carrier-protein]
Step 1 of 2: lipoyl(octanoyl) transferase (EC 2.3.1.181). Genes: ACN42_g1301 (A0A117NRL7)
  octanoyl-[ACP] + L-lysyl-[protein] = N(6)-octanoyl-L-lysyl-[protein] + holo-[ACP] + H(+) [RHEA:17665]
Step 2 of 2: lipoyl synthase (EC 2.8.1.8). Genes: ACN42_g5254 (A0A101MJX3)
  [[Fe-S] cluster scaffold protein carrying a second [4Fe-4S](2+) cluster] + N(6)-octanoyl-L-lysyl-[protein] + 2 oxidized [2Fe-2S]-[ferredoxin] + 2 S-adenosyl-L-methionine + 4 H(+) = [[Fe-S] cluster scaffold protein] + N(6)-[(R)-dihydrolipoyl]-L-lysyl-[protein] + 4 Fe(3+) + 2 hydrogen sulfide + 2 5'-deoxyadenosine + 2 L-methionine + 2 reduced [2Fe-2S]-[ferredoxin] [RHEA:16585]

Pathway: protein lipoylation via endogenous pathway (protein modification) in Penicillium freii.
